9601 (GEMsforTrophicLevels): Exchange/demand reactions (part 2 of 2)
Organism: Pongo abelii
1648 reactions.

Boundary reactions, extracellular, both ways: Isolecyl-Aspartate; Isolecyl-Glutaminyl-Glutamate; Isolecyl-Glycyl-Arginine; Isolecyl-Prolyl-Lysine; Isolecyl-Seryl-Arginine; Isolecyl-Tryptophanyl-Tyrosine; Leucyl-Alanyl-Arginine; Leucyl-Asparaginyl-Aspartate; Leucyl-Aspartyl-Lysine; Leucyl-Leucyl-Tryptophan; Leucyl-Proline; Leucyl-Prolyl-Arginine; Leucyl-Seryl-Tryptophan; Leucyl-Tryptophan; Leucyl-Tryptophanyl-Arginine; Leucyl-Tyrosyl-Tyrosine; Leucyl-Valine; Lysyl-Arginyl-Leucine; Lysyl-Cysteinyl-Histidine; Lysyl-Glutaminyl-Phenylalanine; Lysyl-Glutamyl-Glutamate; Lysyl-Lysyl-Lysine; Lysyl-Phenylalanyl-Isoleucine; Lysyl-Tryptophanyl-Arginine; Lysyl-Tyrosyl-Isoleucine; Lysyl-Valyl-Phenylalanine; Lysyl-Valyl-Tryptophan; Methionyl-Arginyl-Leucine; Methionyl-Asparaginyl-Tyrosine; Methionyl-Glutaminyl-Tyrosine; Methionyl-Glycyl-Arginine; Methionyl-Histidyl-Lysine; Methionyl-Methionyl-Isoleucine; Methionyl-Phenylalanyl-Arginine; Methionyl-Tryptophanyl-Phenylalanine; Phenylalanyl-Asparaginyl-Methionine; Phenylalanyl-Aspartate; Phenylalanyl-Glutaminyl-Phenylalanine; Phenylalanyl-Leucine; Phenylalanyl-Leucyl-Aspartate; Phenylalanyl-Leucyl-Histidine; Phenylalanyl-Lysyl-Alanine; Phenylalanyl-Lysyl-Proline; Phenylalanyl-Phenylalanine; Phenylalanyl-Phenylalaninyl-Asparagine; Phenylalanyl-Phenylalaninyl-Threonine; Phenylalanyl-Prolyl-Arginine; Phenylalanyl-Seryl-Tryptophan; Phenylalanyl-Threonyl-Lysine; Phenylalanyl-Tryptophanyl-Leucine; Phenylalanyl-Tyrosine; Phenylalanyl-Tyrosinyl-Glutamine; Phenylalanyl-Tyrosinyl-Lysine; Prolyl-Arginyl-Aspartate; Prolyl-Arginyl-Cysteine; Prolyl-Asparaginyl-Cysteine; Prolyl-Cysteine; Prolyl-Glutaminyl-Proline; Prolyl-Glutamatsyl-Lysine; Prolyl-Histidine; Prolyl-Histidyl-Tyrosine; Prolyl-Leucyl-Arginine; Prolyl-Lysyl-Proline; Prolyl-Phenylalanine; Prolyl-Prolyl-Arginine; Prolyl-Prolyl-Proline; Prolyl-Tryptophanyl-Lysine; Prolyl-Tryptophanyl-Threonine; Prolyl-Valyl-Glutamine; Seryl-Arginyl-Alanine; Seryl-Arginyl-Tryptophan; Seryl-Cysteinyl-Arginine; Seryl-Glycyl-Glutamate; Seryl-Lysyl-Histidine; Seryl-Phenylalanyl-Lysine; Seryl-Tryptophanyl-Histidine; Threonyl-Arginyl-Tyrosine; Threonyl-Asparaginyl-Tyrosine; Threonyl-Glutaminyl-Glutamate; Threonyl-Glutaminyl-Tyrosine; Threonyl-Histidinyl-Histidine; Threonyl-Isoleucyl-Arginine; Threonyl-Methionyl-Arginine; Threonyl-Phenylalanyl-Arginine; Threonyl-Seryl-Arginine; Threonyl-Threonyl-Arginine; Threonyl-Tyrosyl-Methionine; Tryptophanyl-Alanyl-Proline; Tryptophanyl-Arginyl-Alanine; Tryptophanyl-Aspartyl-Aspartate; Tryptophanyl-Glutaminyl-Glutamine; Tryptophanyl-Glutamyl-Glycine; Tryptophanyl-Glutamyl-Leucine; Tryptophanyl-Glutamyl-Proline; Tryptophanyl-Glutamyl-Tyrosine; Tryptophanyl-Glycyl-Leucine; Tryptophanyl-Glycyl-Phenylalanine; Tryptophanyl-Glycyl-Valine; Tryptophanyl-Histidyl-Methionine; Tryptophanyl-Isoleucyl-Lysine; Tryptophanyl-Isoleucyl-Tryptophan; Tryptophanyl-Leucyl-Valine; Tryptophanyl-Lysine; Tryptophanyl-Methionyl-Arginine; Tryptophanyl-Methionyl-Valine; Tryptophanyl-Phenylalanine; Tryptophanyl-Prolyl-Glycine; Tryptophanyl-Prolyl-Leucine; Tryptophanyl-Prolyl-Valine; Tryptophanyl-Seryl-Tyrosine; Tryptophanyl-Threonyl-Glutamate; Tryptophanyl-Threonyl-Isoleucine; Tryptophanyl-Threonyl-Tyrosine; Tryptophanyl-Tyrosyl-Glutamine; Tryptophanyl-Tyrosyl-Tyrosine; Tryptophanyl-Valyl-Aspartate; Tyrosyl-Alanine; Tyrosyl-Alaninyl-Phenylalanine; Tyrosyl-Arginyl-Glutamate; Tyrosyl-Arginyl-Serine; Tyrosyl-Aspartyl-Arginine; Tyrosyl-Cysteinyl-Glycine; Tyrosyl-Cysteinyl-Threonine; Tyrosyl-Glutamate; Tyrosyl-Leucyl-Arginine; Tyrosyl-Phenylalanyl-Tyrosine; Tyrosyl-Threonine; Tyrosyl-Tryptophanyl-Phenylalanine; Tyrosyl-Tyrosine; Tyrosyl-Valyl-Methionine; Valyl-Arginyl-Glycine; Valyl-Histidyl-Asparagine; Valyl-Leucyl-Phenylalanine; Valyl-Lysyl-Tyrosine; Valyl-Phenylalanyl-Arginine; Valyl-Prolyl-Tryptophan; Valyl-Seryl-Arginine; Valyl-Tryptophanyl-Phenylalanine; Valyl-Tryptophanyl-Valine; Valyl-Valine; Tryptophanyl-Glycyl-Aspartate; SM pool; Hexanoate (N-C6:0); L-Homocystine; core 4; F1alpha; D-Galactosamine; glcnac-alpha-1,4-core 1; Menaquinone-10; Menaquinone-11.
Boundary reactions, extracellular, both ways: Menaquinone-7; Menaquinone-9; de-Fuc form of PA6 (wo peptide linkage); lipoamide; N-acetylgalactosamine; N-acetylneuraminate; creatine-phosphate; cis-aconitate; azelaic acid; phosphatidate-LD-TAG pool; O-methylhippurate; glycogenin G4G4; 3alpha,7alpha-dihydroxy-5beta-cholestanate; 3alpha,7alpha,12alpha-trihydroxy-5beta-cholestanate; 5beta-cholestane-3alpha,7alpha,26-triol; 7alpha-hydroxycholest-4-en-3-one; 7alpha,12alpha-dihydroxycholest-4-en-3-one; 7-Ketolithocholate; 2-oxobutyrate; Glutarate; D-gluconic acid; fumarate; Glycylleucine; Glycyl-Phenylalanine; Glycylproline; malate; PPi; indoleacetate; NH4+; galactitol; D-glucarate; glucuronate; maltohexaose; putrescine; spermidine; xanthine; 4-hydroxybenzoate; 3,4-dihydroxyphenylacetate; Menaquinone-8; Indole; Methanethiol; phenylpyruvate; tyramine; 2-hydroxyphenylacetate; lanosterol; vanillylmandelate; glyoxalate; 2-methylbutyrylglycine; 3-methylcrotonoylglycine; isovalerylglycine; N-Acetyl-Tyrosine; Succinylacetone; Vanil-Lactate; N-Acetylvanilalanine; 2-Hydroxy-3-Methyl-Valerate; 2-Hydroxy-Isovalerate; 2-Methyl-3-Hydroxy-Butyrate; 2-Methyl-3-Hydroxy-Valerate; 3-Hydroxy-3-Methyl-Glutarate; 3-Methyl-Glutaconate; 3-Methyl-Glutarate; Propionyl-Glycine; Mevalonate-Lactone; Tiglyl Glycine; 3-Hydroxy-Glutarate; Glutaconate; 3-Hydroxyisovaleric Acid; 3-Hydroxy-Adipate; 3-Hydroxy-Sebacic Acid; 3-Hydoxy-Suberic Acid; 5-Hydroxyhexanoic Acid; 7-Hydroxy-Octanoate; Ethylmalonic Acid; Hexanoyl-Glycine; Methyl-Succinate; Suberyl-Glycine; 4-Hydroxy-Butyrate; 2-Hydroxy-Isocaproate; 2-Hydroxy-Glutarate; 7Z,10Z-Hexadecadienoic Acid; (Z,Z,Z)-7,10,13-Hexadecatrienoic Acid; Trans-Delta-2-Heptadecanoic Acid; Trans,Cis,Cis-2,11,14-Eicosatrienoic Acid; 5,8,11,14,17-Eicosapentenoic Acid; isobutyrylglycine; N-acetyl-L-cysteine; 4-coumarate; succinate semialdehyde; 15(R)-HEPE; ecgonine-methyl ester; 12-hydroxy-arachidonate; 18-hydroxy-arachidonate; squalene; 5-guanidino-2-oxopentanoate; 4-androstene-3,17-dione; dehydroepiandrosterone; 16alpha-hydroxydehydroepiandrosterone; 5alpha-androstane-3,17-dione; 5alpha-androstane-3alpha,17beta-diol; estrone; 2-hydroxyestrone; 2-hydroxyestradiol-17beta; 2-methoxyestrone; 2-methoxyestradiol-17beta; 21-hydroxyallopregnanolone; 11-deoxycortisol; 11-deoxycorticosterone; pregnenolone; allopregnanolone; 17alpha-hydroxyprogesterone; 17alpha-hydroxypregnenolone; 5alpha-pregnane-3,20-dione; cholesterol-ester-palm; pregnenolone sulfate; 17alpha-hydroxypregnenolone sulfate; 24-hydroxycholesterol; 26-hydroxycholesterol; 25-hydroxycholesterol; desmosterol; cholesterol-sulfate; 3-iodo-L-tyrosine; 3,5-diiodo-L-tyrosine; 13-cis-retinoate; 9-cis-retinoate; 2,5-dihydroxybenzoate; 3,4-dihydroxymandelate; formyl-N-acetyl-5-methoxykynurenamine; peroxynitrite; (18R)-HEPE; 5(S)-HEPE; 5,15-DiHETE; 15-deoxy-prostaglandin J2; 11-dehydro-thromboxane B2; 4-hydroxy-2-nonenal; homocysteine-thiolactone; gamma-glutamyl-cysteine; N8-acetylspermidine; 5-methoxytryptophol; melatonin; 6-hydroxymelatonin; tryptamine; picolinic acid; N-methylsalsolinol; salsolinol; uroporphyrin I; N-methylhistamine; porphobilinogen; 1,3-diaminopropane; methylamine; propane-1,2-diol.
Boundary reactions, extracellular, both ways: S-adenosylmethioninamine; L-xylulose; D-xylulose; malonic-dialdehyde; sphingosine; hexadecenoylcarnitine(9); imidazole-4-acetate; 5-hydroxytryptophol; 5,10-methylene-THF; protoporphyrin; aminoacetone; quinonoid dihydrobiopterin; sphinganine; selenomethionine; N1-acetylspermidine; calcitriol; pristanic acid; 12,13-hydroxyoctadec-9(z)-enoate; 9,10-hydroxyoctadec-12(Z)-enoate; fructose-1,6-bisphosphate; cocaine; 5-amino-2-oxopentanoic acid; Very Low Density Lipoprotein; Intermediate Density Lipoprotein; Low Density Lipoprotein; High Density Lipoprotein; apoB100; apoC1; apoC2; apoC3; apoE; Dopamine 4-O-Sulphate; Dopamine-4-O-Glucuronide; Dopamine-3-O-Glucuronide; 4-S-Glutathionyl-5,6-Dihydroxyindoline; 5-S-Cysteinyldopamine; 5-S-glutathionyl-dopamine; 6,7-dihydroxy-1,2,3,4-tetrahydroisoquinoline; 1,2-dehydrosalsolinol; GD3; glucosylceramide pool; GM3; CMP-N-acetylneuraminate; GD2; GD1a; 3,4-Dihydroxyphenylethanol; 12-Dehydrocholic acid; 12-Oxodeoxycholic acid; 12oxo-3alpha,7alpha-Dihydroxy-5beta-cholan-24-oic acid; 3-Dehydrochenodeoxychollyc acid; 7oxo-3alpha-hydroxy-5beta-cholan-24-oic acid; 3-Dehydrocholic acid; 3oxo-7alpha,12alpha-Dihydroxy-5beta-cholan-24-oic acid; 3-dehydro-Deoxycholate; 3-dehydro-Lithocholate; 7-Dehydrochenodeoxycholic acid; 7oxo-3alpha-hydroxy-5beta-cholan-24-oic acid; 7-Dehydrocholic acid; 7-Oxodeoxycholic acid; 7oxo-3alpha,12alpha-Dihydroxy-5beta-cholan-24-oic acid; Cholic acid-24glucuronide, CA-24G; Cholic acid 3-sulfate; Chenodeoxycholic acid-24glucuronide, CDCA-24G; Chenodeoxycholic acid-3glucuronide, CDCA-3G; Coprostanol; Deoxycholic acid-24glucuronide, CDA-24G; Deoxycholic acid-3glucuronide, CDA-3G; Deoxycholic acid 3-sulfate; Glycocholic acid 3-sulfate; Glycochenodeoxycholic acid 3-sulfate; Glycodeoxycholic acid 3-sulfate; Glycoursodeoxycholic acid 3-sulfate; Hyocholic acid-24glucuronide, HCA-24G; Hyocholic acid-6glucuronide, HCA-6G; Hyodeoxycholic acid-24glucuronide, HDCA-24G; Hyodeoxycholic acid-6glucuronide, HDCA-6G; Hyocholic acid; gamma-Muricholate; Isochenodeoxycholic acid; 3beta,7alpha-Dihydroxy-5beta-cholanic acid; Isochenodeoxycholic acid; 3beta,7alpha,12alpha-Trihydroxy-5beta-cholanic acid; Lithocholic acid-24glucuronide, CDCA-24G; Lithocholic acid-3glucuronide, CDCA-3G; Lithocholic acid 3-sulfate; Taurocholic acid 3-sulfate; Taurochenodeoxycholic acid 3-sulfate; Taurodeoxycholic acid 3-sulfate; Taurohyocholic acid; N-(3alpha,6alpha,7alpha-Trihydroxy-5beta-cholan-24-oyl)taurine; Tauroursodeoxycholic acid 3-sulfate; Ursocholic acid; 3alpha,7beta,12alpha-Trihydroxy-5beta-cholan-24-oic acid; 3alpha,7beta,12alpha-Trihydroxy-5beta-cholanic acid; 7beta-Hydroxyisocholic acid; 7-Epicholic acid; Ursodeoxycholic acid 3-sulfate; 12-HT or M-VI, 12-hydroxy tacrolimus; 13,31-O-Didesmethyl-tacrolimus; 13-O-desmethyl tacrolimus, 13-DMT or M-I; 1,4-Dihydroxy-midazolam; 13,15-O-didesmethyl tacrolimus; 15,31-O-Didesmethyl-tacrolimus; 15-DMT or M-III, 15-O-desmethyl tacrolimus; 1-hydroxy S-ibuprofen; 1-hydroxy S-ibuprofen-glucuronide; 1'-OH-midazolam-glucuronide; 1'-OH-midazolam; 2-hydroxy-atorvastatin-acid / ortho-hydroxy-atorvastatin acid; 2-hydroxy-atorvastatin-acyl-glucuronide; 2-hydroxy-atorvastatin-lactone / ortho-hydroxy-atorvastatin lactone; 2-hydroxy-atorvastatin-lactone-glucuronide; 2-hydroxy-R-ibuprofen; 2-hydroxy-S-ibuprofen; 2-hydroxy S-ibuprofen-glucuronide; 31-DMT or M-II, 31-O-desmethyl tacrolimus; 3'-alpha,5'beta-dihydroxy-pravastatin / 3'-alpha5'beta6'beta-trihydroxy pravastatin; 3',5'-dihydrodiol-simvastatin-lactone form; 3-hydroxy R-ibuprofen; 3-hydroxy S-ibuprofen; 3-hydroxy S-ibuprofen-glucuronide; 3''-hydroxy-lovastatin acid form; 3'-S-hydroxy-pravastatin; 3'-S-hydroxy-pravastatin-tetranor; 3'-hydroxy-simvastatin-acid form; 3-alpha-iso-pravastatin; 3-hydroxy-acetaminophen; 4-beta-OH-gliclazide; 4-hydroxy-atorvastatin-acid / para-hydroxy-atorvastatin acid; 4-hydroxy-atorvastatin-lactone / para-hydroxy-atorvastatin lactone; 4-OH-midazolam-glucuronide; 4-OH-midazolam; 3-keto-5,6,-dihydroxy-pravastatin; 5,6-epoxy-3-alpha-iso-pravastatin; 5-hydroxy-fluvastatin; 5-hydroxy-fluvastatin-glucuronide; 6-alpha-OH-gliclazide; 6-beta-OH-gliclazide; 6-beta-OH-gliclazide-glucuronide; 6'-beta-carboxy-simvastatin-acid form; 6-epipravastatin; 6'-beta-hydroxy-lovastatin lactone form; 6'-beta-hydroxy-methyl-simvastatin-acid form; 6'-beta-hydroxy simvastatin acid; 6'-exomethylene-lovastatin-acid form; 6'-exomethylene-lovastatin lactone form; 6-hydroxy-fluvastatin; 6-hydroxy-fluvastatin-glucuronide; 7-alpha-OH-gliclazide; 7-beta-OH-gliclazide; 7-beta-OH-gliclazide-glucuronide; 7-hydroxy-3-alpha-iso-pravastatin; acetaminophen/paracetamol; Acetaminophen glucuronide; acetaminophen-glutathione-conjugate; allopurinol; AM19 (cyclosporine); AM1A4N (cyclosporine); AM1Ac (cyclosporine); AM1A (cyclosporine); AM1AL (cyclosporine); AM1c4N9 (cyclosporine); AM1c9 (cyclosporine); AM1c (cyclosporine); AM1c-glucuronide (cyclosporine).
Boundary reactions, extracellular, both ways: AM1 (cyclosporine); AM4N9 (cyclosporine); AM4N (cyclosporine); AM9 (cyclosporine); atorvastatin-acid; atorvastatin-lactone; R-carboxy ibuprofen; S-carboxy ibuprofen; S-carboxy ibuprofen glucuronide; carboxy-gliclazide; cerivastatin; cerivastatin-M1; cerivastatin-M23; cerivastatin-M24; cyclosporine; cyclosporine-sulphate; cysteine-conjugate-acetaminophen; deoxy-fluvastatin-dinor; N-desisopropyl-fluvastatin; dehydro-gliclazide; desacyl dehydro-pravastatin; 31-O-Desmethyl,19-Hydroxy,37, 39-Epoxy-tacrolimus; fluvastatin; des-isopropyl-dihydro-fluvastatin-tetranor; des-isopropyl-dihydro-fluvastatin-tetranor-glucuronide; glucuronide-conjugate of 3-methoxy-acetaminophen; Gliclazide; glucuronide-thiomethyl-acetaminophen conjugate; ibuprofen-R; ibuprofen-S; ibuprofen acyl glucuronide; 3'-hydroxy-iso-delta-4',5'-hydroxy acid form of lovastatin; Losartan-E3174/ losartan-M6; Losartan; Losartan-N1-glucuronide; Losartan-M1; Losartan-M2; Losartan-M4 (glucuronide derivative); Losartan-M5; Losartan-N2-glucuronide / Losartan-M7; lovastatin lactone form; Midazolam; Midazolam-glucuronide; acetaminophen-mercapturate-conjugate/N-acetyl-cysteine-acetaminophen; Methyl-hydroxy-gliclazide; N-desmethyl-rosuvastatin; acid metabolite of nifedipine; lactone form of nifedipine; Nitropyridine metabolite of nifedipine; hydroxy metabolite of nifedipine; oxypurinol; oxypurinol-1-riboside; oxypurinol-7-riboside; des-isoproylpropionic-acid-fluvastatin; pitavastatin; pitavastatin-lactone; pitavastatin-M3; pravastatin; pravastatin glucuronide; rosuvastatin; rosuvastatin-5S-lactone; sulphate-conjugate-3-methoxy-acetaminophen; simvastatin lactone form; simvastatin dihydroxy acid form; sulphate-conjugate of thiomethyl-acetaminophen; sulphate-conjugate-acetaminophen; Tacrolimus; taurine conjugate of S-ibuprofen; threo-isomer of fluvastain; trans-lactone-fluvastatin; Torasemide; Torasemide-M1; Torasemide-M3; Torasemide-M5; triol metabolite of pravastatin; thiomethyl-sulphoxide-acetaminophen-glucuronide; thiomethyl-sulphoxide-acetaminophen-sulphate; 1-alpha,25-dihydroxyvitamin D2; 2-arachidonoylglycerol; TAG-chylomicron pool; 1,2-diacylglycerol-chylomicron pool; fatty acid-chylomicron pool; 1-acylglycerol-chylomicron pool; 1,2-diacylglycerol-VLDL pool; fatty acid-VLDL pool; 1-acylglycerol-VLDL pool; fatty acid-uptake pool; (10Z)-heptadecenoic acid; (11Z,14Z)-eicosadienoic acid; (11Z,14Z,17Z)-eicosatrienoic acid; (13Z)-eicosenoic acid; (13Z)-octadecenoic acid; (13Z,16Z)-docosadienoic acid; (7Z)-octadecenoic acid; (7Z)-tetradecenoic acid; 10,13,16,19-docosatetraenoic acid; 10,13,16-docosatriynoic acid; 12,15,18,21-tetracosatetraenoic acid; 13,16,19-docosatrienoic acid; 7-palmitoleic acid; 8,11-eicosadienoic acid; 9-eicosenoic acid; 9-heptadecylenic acid; cis-cetoleic acid; henicosanoic acid; mead acid; nonadecylic acid; physeteric acid; tricosanoic acid; tridecylic acid; ximenic acid; activation-ppara; bile-PC pool; carbonate; retinyl palmitate; Li+; guanidine; metformin; quinidine; Mg2+; Cu2+; cimetidine; biomass; 20-hydroxy-arachidonate; chenodiol; LacCer pool; Chylomicron Lipoprotein; steroids; xenobiotics; arachidonate derivatives; 1,2-diacylglycerol-LD-PC pool; N-formyl-L-glutamate; alpha-muricholic acid; beta-muricholic acid; dehydrocholic acid; tauro-alpha-muricholic acid; omega-muricholic acid; taurohyocholic acid; glycohyocholic acid; glycohyodeoxycholic acid; glycodehydrocholic acid; hyocholic acid; tauro-omega-muricholic acid; tauro-beta-muricholic acid; murideoxycholic acid; taurodehydrocholic acid; tauro-hyodeoxycholic acid.